One subsystem of model_VN_M9_vio-fad (27410/group-assignment-2021-group_1_vibrio_natriegens_2021), a genome-scale metabolic model of Vibrio natriegens NBRC 15636 = ATCC 14048 = DSM 759: 142 reactions and 192 genes.
The model file names no subsystems; reactions are grouped by the subsystem or pathway that their identifiers have in BiGG, VMH, KEGG or MetaCyc, so a group may be only a fragment of its pathway.

1. 2  hydroxymethyl phenol transport inout via proton symport
   H+ [extracellular space] + 2 Hydroxymethyl phenol [extracellular space] <=> H+ [cytosol] + 2 Hydroxymethyl phenol [cytosol]

2. 4-hydroxy-L-threonine transport
   4-Hydroxy-L-threonine [extracellular space] <=> 4-Hydroxy-L-threonine [periplasm]
   Genes: WP_020333911.1 or WP_020335310.1

3. N-Acetyl-D-glucosamine transport via PEP:Pyr PTS
   Phosphoenolpyruvate [cytosol] + N-Acetyl-D-glucosamine [extracellular space] => N-Acetyl-D-glucosamine 6-phosphate [cytosol] + Pyruvate [cytosol]
   Genes: WP_020333479.1 or (WP_005382043.1 and WP_014231135.1 and WP_020333346.1) or (WP_014231135.1 and WP_014233083.1 and WP_020335921.1) or (WP_005382043.1 and WP_014231102.1 and WP_020333346.1 and WP_020335630.1)

4. Adenosine transport in via proton symport
   Adenosine [extracellular space] + H+ [extracellular space] => Adenosine [cytosol] + H+ [cytosol]
   Genes: WP_014232868.1

5. L-alanine transport via ABC system
   ATP [cytosol] + H2O [cytosol] + L-Alanine [extracellular space] => ADP [cytosol] + L-Alanine [cytosol] + H+ [cytosol] + Phosphate [cytosol]
   Genes: (WP_014233946.1 and WP_020334353.1 and WP_020334354.1) or (WP_014233946.1 and WP_014233948.1 and WP_020333223.1 and WP_020333761.1)

6. L-arabinose transport via ABC system, EC 3.6.3.17
   ATP [cytosol] + H2O [cytosol] + L-Arabinose [extracellular space] => ADP [cytosol] + L-Arabinose [cytosol] + H+ [cytosol] + Phosphate [cytosol]
   Genes: WP_014235069.1 and WP_014235070.1 and WP_020334998.1

7. L-arabinose transport via proton symport
   L-Arabinose [extracellular space] + H+ [extracellular space] <=> L-Arabinose [cytosol] + H+ [cytosol]
   Genes: WP_020335004.1

8. Arbutin transport via PEPPyr PTS
   Phosphoenolpyruvate [cytosol] + Arbutin [extracellular space] => Arbutin 6-phosphate [cytosol] + Pyruvate [cytosol]
   Genes: WP_014233083.1 and WP_020333854.1 and WP_020335921.1

9. L-aspartate transport via ABC system, EC 3.6.3.21
   ATP [cytosol] + H2O [cytosol] + L-Aspartate [extracellular space] => ADP [cytosol] + L-Aspartate [cytosol] + H+ [cytosol] + Phosphate [cytosol]
   Genes: WP_020334934.1 and WP_020336404.1

10. L aspartate reversible transport via proton symport
   L-Aspartate [extracellular space] + H+ [extracellular space] <=> L-Aspartate [cytosol] + H+ [cytosol]
   Genes: WP_014234981.1

11. Cadminum transport out via antiport
   Cadmium [cytosol] + H+ [extracellular space] + Potassium [extracellular space] => H+ [cytosol] + Potassium [cytosol] + Cadmium [extracellular space]
   Genes: WP_024373004.1

12. Cellobiose transport via ATP transporter
   ATP [cytosol] + H2O [cytosol] + Cellobiose [extracellular space] => ADP [cytosol] + H+ [cytosol] + Phosphate [cytosol] + Cellobiose [cytosol]
   Genes: (WP_014232909.1 and WP_014232911.1) or (WP_014232910.1 and WP_020335710.1)

13. Choline transport via ABC system
   ATP [cytosol] + H2O [cytosol] + Choline [extracellular space] => ADP [cytosol] + Choline [cytosol] + H+ [cytosol] + Phosphate [cytosol]
   Genes: WP_020335180.1

14. Choline sulfate transport in via ABC system
   ATP [cytosol] + H2O [cytosol] + Choline sulfate [extracellular space] => ADP [cytosol] + H+ [cytosol] + Phosphate [cytosol] + Choline sulfate [cytosol]
   Genes: WP_020335180.1

15. Cobalt transport via ABC system
   ATP [cytosol] + H2O [cytosol] + Co2+ [extracellular space] => ADP [cytosol] + Co2+ [cytosol] + H+ [cytosol] + Phosphate [cytosol]
   Genes: WP_014231806.1

16. L-carnitine transport via ABC system
   ATP [cytosol] + H2O [cytosol] + L-Carnitine [extracellular space] => ADP [cytosol] + L-Carnitine [cytosol] + H+ [cytosol] + Phosphate [cytosol]
   Genes: WP_020335180.1

17. Chromate transport out via proton antiport
   H+ [extracellular space] + Chromate [cytosol] => H+ [cytosol] + Chromate [extracellular space]
   Genes: WP_014231723.1 or WP_020333210.1

18. Cytidine transport in via proton symport
   Cytidine [extracellular space] + H+ [extracellular space] => Cytidine [cytosol] + H+ [cytosol]
   Genes: WP_014232868.1

19. Diacetyl transport out via proton antiport
   H+ [extracellular space] + Diacetyl [cytosol] => H+ [cytosol] + Diacetyl [extracellular space]

20. D-alanine transport via proton symport
   D-Alanine [extracellular space] + H+ [extracellular space] <=> D-Alanine [cytosol] + H+ [cytosol]
   Genes: WP_014230840.1 or WP_020333658.1 or WP_020335983.1

21. Dipeptide transport via ABC system  cgly
   ATP [cytosol] + H2O [cytosol] + Cys-Gly [extracellular space] => ADP [cytosol] + Cys-Gly [cytosol] + H+ [cytosol] + Phosphate [cytosol]
   Genes: WP_020335615.1 and WP_020335709.1 and WP_020335711.1

22. Ethanolamine transport inout via proton symport
   Ethanolamine [extracellular space] + H+ [extracellular space] => Ethanolamine [cytosol] + H+ [cytosol]
   Genes: WP_020334399.1

23. Iron (II) transport via ABC system
   ATP [cytosol] + H2O [cytosol] + Fe2+ [extracellular space] => ADP [cytosol] + Fe2+ [cytosol] + H+ [cytosol] + Phosphate [cytosol]
   Genes: WP_014231158.1 or WP_020333924.1 or WP_020335453.1 or WP_020336312.1

24. Iron (III) transport via ABC system, EC 3.6.3.30
   ATP [cytosol] + H2O [cytosol] + Fe3+ [extracellular space] => ADP [cytosol] + Fe3+ [cytosol] + H+ [cytosol] + Phosphate [cytosol]
   Genes: WP_014231806.1 or WP_014231883.1 or WP_020335453.1

25. Iron  III  dicitrate transport via ABC system
   ATP [cytosol] + H2O [cytosol] + 2 Citrate [extracellular space] + Fe3+ [extracellular space] => ADP [cytosol] + 2 Citrate [cytosol] + Fe3+ [cytosol] + H+ [cytosol] + Phosphate [cytosol]
   Genes: WP_020333135.1 or WP_020333136.1 or WP_024373093.1 or WP_049873777.1 or (WP_020333135.1 and WP_020333136.1) or (WP_020333135.1 and WP_024373093.1) or (WP_020333136.1 and WP_024373093.1) or (WP_020333135.1 and WP_020333136.1 and WP_024373093.1)

26. D-fructose transport via PEP:Pyr PTS
   Phosphoenolpyruvate [cytosol] + D-Fructose [extracellular space] => D-Fructose 1-phosphate [cytosol] + Pyruvate [cytosol]
   Genes: WP_014233081.1 or WP_020334938.1 or (WP_014233083.1 and WP_020335921.1) or (WP_014233081.1 and WP_014233083.1 and WP_020335921.1) or (WP_005382043.1 and WP_020333346.1 and WP_020334937.1 and WP_020334938.1)

27. Fumarate reversible transport via symport
   Fumarate [extracellular space] + H+ [extracellular space] <=> Fumarate [cytosol] + H+ [cytosol]
   Genes: WP_020333679.1 or WP_020334774.1

28. D-galactose transport via ABC system, EC 3.6.3.17
   ATP [cytosol] + H2O [cytosol] + D-Galactose [extracellular space] => ADP [cytosol] + D-Galactose [cytosol] + H+ [cytosol] + Phosphate [cytosol]
   Genes: WP_020333160.1

29. D-galactonate transport via proton symport, reversible
   D-Galactonate [extracellular space] + H+ [extracellular space] <=> D-Galactonate [cytosol] + H+ [cytosol]
   Genes: WP_020333153.1

30. Galactomannan transport via ABC system
   ATP [cytosol] + H2O [cytosol] + Galactomannan(n=4 repeat units mannose, alpha-1,4 man) [extracellular space] => ADP [cytosol] + H+ [cytosol] + Phosphate [cytosol] + Galactomannan(n=4 repeat units mannose, alpha-1,4 man) [cytosol]
   Genes: WP_014230573.1 and WP_014232912.1

31. Galactomannan transport via ABC system
   ATP [cytosol] + H2O [cytosol] + Galactomannan(n=6 repeat units mannose, alpha-1,4 man) [extracellular space] => ADP [cytosol] + H+ [cytosol] + Phosphate [cytosol] + Galactomannan(n=6 repeat units mannose, alpha-1,4 man) [cytosol]
   Genes: WP_014230573.1 and WP_014232912.1

32. Galactitol transport via PEP:Pyr PTS
   Phosphoenolpyruvate [cytosol] + Galactitol [extracellular space] => Galactitol 1-phosphate [cytosol] + Pyruvate [cytosol]
   Genes: WP_005382043.1 and WP_020333346.1

33. D-galacturonate transport via proton symport, reversible
   D-Galacturonate [extracellular space] + H+ [extracellular space] <=> D-Galacturonate [cytosol] + H+ [cytosol]
   Genes: WP_020333153.1 or WP_020333561.1

34. D-glucosamine transport via PEP:Pyr PTS
   Phosphoenolpyruvate [cytosol] + D-Glucosamine [extracellular space] => D-Glucosamine 6-phosphate [cytosol] + Pyruvate [cytosol]
   Genes: (WP_005382043.1 and WP_020333346.1) or (WP_014233083.1 and WP_020335921.1)

35. Gamma butyrobetaine transport in via ABC system
   ATP [cytosol] + H2O [cytosol] + Gamma-butyrobetaine [extracellular space] => ADP [cytosol] + Gamma-butyrobetaine [cytosol] + H+ [cytosol] + Phosphate [cytosol]
   Genes: WP_020335180.1

36. D-glucose transport via ABC system, EC 3.6.3.17
   ATP [cytosol] + H2O [cytosol] + D-Glucose [extracellular space] => ADP [cytosol] + D-Glucose [cytosol] + H+ [cytosol] + Phosphate [cytosol]
   Genes: WP_020335818.1

37. D-gluconate transport via proton symport, reversible
   D-Gluconate [extracellular space] + H+ [extracellular space] <=> D-Gluconate [cytosol] + H+ [cytosol]
   Genes: WP_014230461.1 or WP_020333747.1 or WP_020333928.1

38. D-glucose transport via PEP:Pyr PTS
   Phosphoenolpyruvate [cytosol] + D-Glucose [extracellular space] => D-Glucose 6-phosphate [cytosol] + Pyruvate [cytosol]
   Genes: WP_020335632.1 or (WP_005382043.1 and WP_020333346.1) or (WP_014233083.1 and WP_020335632.1 and WP_020335921.1) or (WP_005382043.1 and WP_014231102.1 and WP_020333346.1 and WP_020333479.1) or (WP_005382043.1 and WP_014231102.1 and WP_020333346.1 and WP_020335630.1)

39. D-glucuronate transport via proton symport, reversible
   D-Glucuronate [extracellular space] + H+ [extracellular space] <=> D-Glucuronate [cytosol] + H+ [cytosol]
   Genes: WP_020333153.1 or WP_020333561.1

40. L-glutamine transport via ABC system, EC 3.6.3.21
   ATP [cytosol] + H2O [cytosol] + L-Glutamine [extracellular space] => ADP [cytosol] + L-Glutamine [cytosol] + H+ [cytosol] + Phosphate [cytosol]
   Genes: WP_014234123.1 or (WP_020334931.1 and WP_024373041.1) or (WP_014234124.1 and WP_020333562.1 and WP_020333576.1) or (WP_020333443.1 and WP_024373041.1 and WP_024373042.1)

41. L-glutamate transport via ABC system, EC 3.6.3.21
   ATP [cytosol] + H2O [cytosol] + L-Glutamate [extracellular space] => ADP [cytosol] + L-Glutamate [cytosol] + H+ [cytosol] + Phosphate [cytosol]
   Genes: (WP_020334934.1 and WP_020336404.1) or (WP_024373041.1 and WP_024373042.1)

42. L glutamate transport via proton symport  reversible
   L-Glutamate [extracellular space] + H+ [extracellular space] <=> L-Glutamate [cytosol] + H+ [cytosol]
   Genes: WP_014232414.1 or WP_014234981.1

43. Glucan transport via ATP transporter
   ATP [cytosol] + H2O [cytosol] + Beta-1,3/1,4-glucan (Barley, n=6, Glc beta1->3,4 Glc) [extracellular space] => ADP [cytosol] + H+ [cytosol] + Phosphate [cytosol] + Beta-1,3/1,4-glucan (Barley, n=6, Glc beta1->3,4 Glc) [cytosol]

44. Glucan transport via ATP transporter
   ATP [cytosol] + H2O [cytosol] + Beta-1,3/1,4-glucan (Barley, n=4, Glc beta1->3,4 Glc) [extracellular space] => ADP [cytosol] + H+ [cytosol] + Phosphate [cytosol] + Beta-1,3/1,4-glucan (Barley, n=4, Glc beta1->3,4 Glc) [cytosol]

45. Na+/glutamate symport
   L-Glutamate [extracellular space] + Sodium [extracellular space] => L-Glutamate [cytosol] + Sodium [cytosol]
   Genes: WP_014232414.1 or WP_014234981.1 or WP_020333103.1 or WP_024372619.1

46. Glycerol 3 phosphate transport in via proton symport
   Glycerol 3-phosphate [extracellular space] + H+ [extracellular space] => Glycerol 3-phosphate [cytosol] + H+ [cytosol]
   Genes: WP_020334317.1

47. Glycine transport via ABC system
   ATP [cytosol] + H2O [cytosol] + Glycine [periplasm] => ADP [cytosol] + Glycine [cytosol] + H+ [cytosol] + Phosphate [cytosol]
   Genes: WP_020333223.1 or (WP_014231907.1 and WP_020333314.1 and WP_020333315.1 and WP_020333316.1)

48. Glycine betaine transport via ABC system
   ATP [cytosol] + H2O [cytosol] + Glycine betaine [extracellular space] => ADP [cytosol] + Glycine betaine [cytosol] + H+ [cytosol] + Phosphate [cytosol]
   Genes: WP_014233073.1 or WP_020335180.1

49. Glycine betaine transport via proton symport, reversible
   Glycine betaine [extracellular space] + H+ [extracellular space] <=> Glycine betaine [cytosol] + H+ [cytosol]
   Genes: WP_014234588.1 or WP_020335534.1

50. Sn-Glycerol 3-phosphate transport via ABC system, EC 3.6.3.20
   ATP [cytosol] + H2O [cytosol] + Glycerol 3-phosphate [extracellular space] => ADP [cytosol] + Glycerol 3-phosphate [cytosol] + H+ [cytosol] + Phosphate [cytosol]
   Genes: WP_020334372.1

51. Glycerol-3-phosphate : phosphate antiporter
   Phosphate [cytosol] + Glycerol 3-phosphate [extracellular space] => Glycerol 3-phosphate [cytosol] + Phosphate [extracellular space]
   Genes: WP_020334317.1

52. Hexadecanoate transport via proton symport
   H+ [extracellular space] + Hexadecanoate (n-C16:0) [extracellular space] => H+ [cytosol] + Hexadecanoate (n-C16:0) [cytosol]
   Genes: WP_020334905.1

53. Hexadecanoate transport via proton symport
   H+ [periplasm] + Hexadecanoate (n-C16:0) [periplasm] => H+ [cytosol] + Hexadecanoate (n-C16:0) [cytosol]
   Genes: WP_020334905.1 or WP_020335769.1

54. Hexanesulfonate transport via ABC system
   ATP [cytosol] + H2O [cytosol] + Hexanesulfonate [extracellular space] => ADP [cytosol] + H+ [cytosol] + Phosphate [cytosol] + Hexanesulfonate [cytosol]
   Genes: WP_020335112.1 and WP_020335113.1

55. Mercury transport
   Hg2+ [extracellular space] <=> Hg2+ [cytosol]

56. L-histidine transport via ABC system, EC 3.6.3.21
   ATP [cytosol] + H2O [cytosol] + L-Histidine [extracellular space] => ADP [cytosol] + H+ [cytosol] + L-Histidine [cytosol] + Phosphate [cytosol]
   Genes: WP_014231302.1 and WP_014231304.1

57. L histidine reversible transport via proton symport
   H+ [extracellular space] + L-Histidine [extracellular space] <=> H+ [cytosol] + L-Histidine [cytosol]
   Genes: WP_152490621.1

58. Hydroquinone transport inout via proton symport
   H+ [extracellular space] + Hydroquinone [extracellular space] <=> H+ [cytosol] + Hydroquinone [cytosol]

59. L-isoleucine transport via ABC system
   ATP [cytosol] + H2O [cytosol] + L-Isoleucine [extracellular space] => ADP [cytosol] + H+ [cytosol] + L-Isoleucine [cytosol] + Phosphate [cytosol]
   Genes: (WP_014233946.1 and WP_020334353.1 and WP_020334354.1) or (WP_014233946.1 and WP_014233948.1 and WP_020333223.1 and WP_020333761.1)

60. L isoleucine reversible transport via proton symport
   H+ [extracellular space] + L-Isoleucine [extracellular space] <=> H+ [cytosol] + L-Isoleucine [cytosol]
   Genes: WP_014230844.1 or WP_020335308.1

61. Inositol transport in via ABC transport
   ATP [cytosol] + H2O [cytosol] + Myo-Inositol [extracellular space] => ADP [cytosol] + H+ [cytosol] + Myo-Inositol [cytosol] + Phosphate [cytosol]
   Genes: WP_020332979.1

62. Inositol transport in via proton symport
   H+ [extracellular space] + Myo-Inositol [extracellular space] <=> H+ [cytosol] + Myo-Inositol [cytosol]

63. Potassium transport via uniport (facilitated diffusion)
   Potassium [extracellular space] => Potassium [cytosol]
   Genes: WP_020332897.1

64. Cysteate transport via ABC system
   ATP [cytosol] + H2O [cytosol] + L-Cysteate [extracellular space] => ADP [cytosol] + H+ [cytosol] + Phosphate [cytosol] + L-Cysteate [cytosol]
   Genes: WP_020335112.1 and WP_020335113.1

65. L-leucine transport via ABC system
   ATP [cytosol] + H2O [cytosol] + L-Leucine [extracellular space] => ADP [cytosol] + H+ [cytosol] + L-Leucine [cytosol] + Phosphate [cytosol]
   Genes: (WP_014233946.1 and WP_020334353.1 and WP_020334354.1) or (WP_014233946.1 and WP_014233948.1 and WP_020333223.1 and WP_020333761.1)

66. L leucine reversible transport via proton symport
   H+ [extracellular space] + L-Leucine [extracellular space] <=> H+ [cytosol] + L-Leucine [cytosol]
   Genes: WP_014230844.1 or WP_020335308.1

67. L-leucine transport in via sodium symport
   L-Leucine [periplasm] + Sodium [periplasm] <=> L-Leucine [cytosol] + Sodium [cytosol]
   Genes: WP_014230844.1

68. L LACt3
   L-Lactate [cytosol] + H+ [extracellular space] => H+ [cytosol] + L-Lactate [extracellular space]
   Genes: WP_020336078.1

69. Laminoribiose transport via ABC-transporter
   ATP [cytosol] + H2O [cytosol] + Laminaribiose [extracellular space] => ADP [cytosol] + H+ [cytosol] + Phosphate [cytosol] + Laminaribiose [cytosol]
   Genes: WP_014232910.1 and WP_020335710.1

70. L lysine transport out via proton antiport reversible
   L-Lysine [cytosol] + H+ [extracellular space] => H+ [cytosol] + L-Lysine [extracellular space]
   Genes: WP_020335305.1

71. Malate HNa lactate antiporter
   L-Lactate [cytosol] + Sodium [cytosol] + 2 H+ [extracellular space] + L-Malate [extracellular space] => 2 H+ [cytosol] + L-Malate [cytosol] + L-Lactate [extracellular space] + Sodium [extracellular space]
   Genes: WP_014232558.1

72. L malate reversible transport via proton symport
   H+ [extracellular space] + L-Malate [extracellular space] <=> H+ [cytosol] + L-Malate [cytosol]
   Genes: WP_020333679.1 or WP_020334774.1

73. Maltose transport via ABC system, EC 3.6.3.19
   ATP [cytosol] + H2O [cytosol] + Maltose [extracellular space] => ADP [cytosol] + H+ [cytosol] + Maltose [cytosol] + Phosphate [cytosol]
   Genes: WP_020335818.1 or (WP_014234862.1 and WP_014234864.1 and WP_014234865.1 and WP_014235001.1 and WP_020335420.1)

74. MALTHPabc
   ATP [cytosol] + H2O [cytosol] + Maltoheptaose [extracellular space] => ADP [cytosol] + H+ [cytosol] + Maltoheptaose [cytosol] + Phosphate [cytosol]
   Genes: WP_020335818.1

75. Maltohexaose transport via ABC system
   ATP [cytosol] + H2O [cytosol] + Maltohexaose [extracellular space] => ADP [cytosol] + H+ [cytosol] + Maltohexaose [cytosol] + Phosphate [cytosol]
   Genes: WP_014234862.1 and WP_014234864.1 and WP_014234865.1 and WP_014235001.1 and WP_020335420.1

76. Maltose transport via PEP:Pyr PTS
   Phosphoenolpyruvate [cytosol] + Maltose [extracellular space] => Maltose 6'-phosphate [cytosol] + Pyruvate [cytosol]
   Genes: (WP_014233083.1 and WP_020335921.1) or (WP_005382043.1 and WP_014231102.1 and WP_014235001.1 and WP_020333346.1 and WP_020333479.1)

77. Maltotriose transport via ABC system, EC 3.6.3
   ATP [cytosol] + H2O [cytosol] + Maltotriose [extracellular space] => ADP [cytosol] + H+ [cytosol] + Maltotriose [cytosol] + Phosphate [cytosol]
   Genes: WP_014234862.1 and WP_014234864.1 and WP_014234865.1 and WP_014235001.1 and WP_020335420.1

78. MAN1P transport inout via proton symport
   H+ [extracellular space] + D-Mannose 1-phosphate [extracellular space] <=> H+ [cytosol] + D-Mannose 1-phosphate [cytosol]

79. Mannobiose transport via ABC transporter
   ATP [cytosol] + H2O [cytosol] + Mannobiose (beta-1,4) [extracellular space] => ADP [cytosol] + H+ [cytosol] + Phosphate [cytosol] + Mannobiose (beta-1,4) [cytosol]
   Genes: WP_014232909.1 and WP_014232911.1

80. D-mannose transport via PEP:Pyr PTS
   Phosphoenolpyruvate [cytosol] + D-Mannose [extracellular space] => D-Mannose 6-phosphate [cytosol] + Pyruvate [cytosol]
   Genes: (WP_005382043.1 and WP_020333346.1) or (WP_014233083.1 and WP_020335921.1)

81. Mannotriose transport via ABC transporter
   ATP [cytosol] + H2O [cytosol] + Mannotriose (beta-1,4) [extracellular space] => ADP [cytosol] + H+ [cytosol] + Phosphate [cytosol] + Mannotriose (beta-1,4) [cytosol]
   Genes: WP_014232909.1 and WP_014232911.1

82. L-methionine transport via ABC system
   ATP [cytosol] + H2O [cytosol] + L-Methionine [extracellular space] => ADP [cytosol] + H+ [cytosol] + L-Methionine [cytosol] + Phosphate [cytosol]
   Genes: WP_014233312.1 or WP_020333576.1 or (WP_014231033.1 and WP_014231035.1 and WP_020333714.1)

83. L methionine S oxide transport via ABC system
   ATP [cytosol] + H2O [cytosol] + L Methionine S oxide [extracellular space] => ADP [cytosol] + H+ [cytosol] + Phosphate [cytosol] + L Methionine S oxide [cytosol]
   Genes: WP_014233312.1 or WP_020333576.1

84. L methionine R oxide transport via ABC system
   ATP [cytosol] + H2O [cytosol] + L methionine R oxide [extracellular space] => ADP [cytosol] + H+ [cytosol] + Phosphate [cytosol] + L methionine R oxide [cytosol]
   Genes: WP_014233312.1 or WP_020333576.1

85. Magnesium transport in/out via permease (no H+)
   Magnesium [extracellular space] => Magnesium [cytosol]
   Genes: WP_014232829.1 or WP_014232897.1 or WP_014233084.1

86. Manganese transport via ABC system, EC 3.6.3.35
   ATP [cytosol] + H2O [cytosol] + Mn2+ [extracellular space] => ADP [cytosol] + H+ [cytosol] + Mn2+ [cytosol] + Phosphate [cytosol]
   Genes: WP_020335262.1

87. Mannitol transport via PEP:Pyr PTS
   Phosphoenolpyruvate [cytosol] + D-Mannitol [extracellular space] => D-Mannitol 1-phosphate [cytosol] + Pyruvate [cytosol]
   Genes: (WP_014233083.1 and WP_020335921.1) or (WP_005382043.1 and WP_020333346.1 and WP_020335855.1)

88. Molybdate transport via ABC system, EC 3.6.3.29
   ATP [cytosol] + H2O [cytosol] + Molybdate [extracellular space] => ADP [cytosol] + H+ [cytosol] + Molybdate [cytosol] + Phosphate [cytosol]
   Genes: WP_020333822.1 or WP_020334373.1 or WP_020335660.1 or (WP_020333821.1 and WP_020333822.1) or (WP_020333822.1 and WP_020335660.1) or (WP_020334373.1 and WP_020335660.1)

89. Methanesulfonate transport via ABC system
   ATP [cytosol] + H2O [cytosol] + Methanesulfonate [extracellular space] => ADP [cytosol] + H+ [cytosol] + Methanesulfonate [cytosol] + Phosphate [cytosol]
   Genes: WP_020335112.1 and WP_020335113.1

90. NADH: quinone oxidoreductas, NQR-type
   4 H+ [cytosol] + Sodium [cytosol] + Nicotinamide adenine dinucleotide - reduced [cytosol] + Ubiquinone-8 [cytosol] => Nicotinamide adenine dinucleotide [cytosol] + Ubiquinol-8 [cytosol] + 3 H+ [periplasm] + Sodium [periplasm]
   Genes: WP_014232789.1 and WP_014232790.1 and WP_014232791.1 and WP_014232793.1 and WP_014232794.1 and WP_020335166.1

91. Sodium proton antiporter (H:NA is 2)
   Sodium [cytosol] + 2 H+ [extracellular space] => 2 H+ [cytosol] + Sodium [extracellular space]
   Genes: WP_014232548.1

92. Ammonia ireversible transport (periplasm)
   H+ [periplasm] + Ammonium [periplasm] => H+ [cytosol] + Ammonium [cytosol]
   Genes: WP_014232922.1

93. Nickel transport via ABC system, EC 3.6.3.24
   ATP [cytosol] + H2O [cytosol] + Nickel [extracellular space] => ADP [cytosol] + H+ [cytosol] + Nickel [cytosol] + Phosphate [cytosol]
   Genes: WP_020334791.1 or WP_020335011.1

94. Octadecanoate transport via proton symport
   H+ [extracellular space] + Octadecanoate (n-C18:0) [extracellular space] => H+ [cytosol] + Octadecanoate (n-C18:0) [cytosol]
   Genes: WP_020334905.1

95. Octadecanoate transport via proton symport
   H+ [periplasm] + Octadecanoate (n-C18:0) [periplasm] => H+ [cytosol] + Octadecanoate (n-C18:0) [cytosol]
   Genes: WP_020334585.1

96. Octadecenoate transport via proton symport
   H+ [periplasm] + Octadecenoate (n-C18:1) [periplasm] => H+ [cytosol] + Octadecenoate (n-C18:1) [cytosol]
   Genes: WP_020334585.1

97. Pdima translocase
   Phthiocerol dimycocerosate A (Mtb) [cytosol] => Phthiocerol dimycocerosate A (Mtb) [extracellular space]

98. Phosphate transport via ABC system, EC 3.6.3.27
   ATP [cytosol] + H2O [cytosol] + Phosphate [extracellular space] => ADP [cytosol] + H+ [cytosol] + 2 Phosphate [cytosol]
   Genes: WP_014234499.1 or WP_014234909.1 or (WP_014234909.1 and WP_014234910.1 and WP_014234911.1 and WP_014234912.1)

99. Phosphate transport in/out via three Na+ symporter
   3 Sodium [extracellular space] + Phosphate [extracellular space] => 3 Sodium [cytosol] + Phosphate [cytosol]
   Genes: WP_024372782.1

100. L-proline transport via ABC system
   ATP [cytosol] + H2O [cytosol] + L-Proline [extracellular space] => ADP [cytosol] + H+ [cytosol] + Phosphate [cytosol] + L-Proline [cytosol]
   Genes: WP_020335818.1 or (WP_014231965.1 and WP_020336359.1 and WP_020336361.1)

101. Putrescine transport via ABC system, EC 3.6.3.31
   ATP [cytosol] + H2O [cytosol] + Putrescine [extracellular space] => ADP [cytosol] + H+ [cytosol] + Phosphate [cytosol] + Putrescine [cytosol]
   Genes: WP_020334372.1 or WP_020334419.1 or (WP_020334372.1 and WP_020334421.1 and WP_020334423.1) or (WP_014231257.1 and WP_014231259.1 and WP_014231260.1 and WP_020332831.1) or (WP_014231825.1 and WP_014231828.1 and WP_020333276.1 and WP_024372678.1)

102. Agmatine/putrescine antiporter (periplasm)
   Putrescine [cytosol] + Agmatine [periplasm] <=> Agmatine [cytosol] + Putrescine [periplasm]
   Genes: WP_020333852.1

103. Raffinose transport in via proton symport
   H+ [extracellular space] + Raffinose [extracellular space] => H+ [cytosol] + Raffinose [cytosol]

104. L-rhamnose transport (ATP-dependent)
   ATP [cytosol] + H2O [cytosol] + L-Rhamnose [extracellular space] => ADP [cytosol] + H+ [cytosol] + Phosphate [cytosol] + L-Rhamnose [cytosol]
   Genes: WP_014232913.1 and WP_014235060.1 and WP_020334569.1 and WP_020334988.1 and WP_020335711.1

105. Ferredoxin:NAD oxidoreductase ( 2 protons traslocation)
   3 H+ [cytosol] + Nicotinamide adenine dinucleotide [cytosol] + Ferredoxin (reduced form 4:2) [cytosol] => Nicotinamide adenine dinucleotide - reduced [cytosol] + 2 H+ [extracellular space] + Ferredoxin (oxidized form 4:2) [cytosol]
   Genes: WP_014232537.1 and WP_014232538.1 and WP_020333838.1 and WP_020333839.1 and WP_020335672.1 and WP_020335675.1

106. Salicin transport via PEP:Pyr PTS
   Phosphoenolpyruvate [cytosol] + Salicin [extracellular space] => Pyruvate [cytosol] + Salicin 6-phosphate [cytosol]
   Genes: WP_014233083.1 and WP_020333854.1 and WP_020335921.1

107. L-serine transport via ABC system (periplasm)
   ATP [cytosol] + H2O [cytosol] + L-Serine [periplasm] => ADP [cytosol] + H+ [cytosol] + Phosphate [cytosol] + L-Serine [cytosol]
   Genes: WP_020333223.1

108. L serine reversible transport via proton symport
   H+ [extracellular space] + L-Serine [extracellular space] <=> H+ [cytosol] + L-Serine [cytosol]
   Genes: WP_020334957.1

109. SKMt2
   H+ [extracellular space] + Shikimate [extracellular space] <=> H+ [cytosol] + Shikimate [cytosol]
   Genes: WP_020333218.1

110. Sulfate transport in via proton symport
   H+ [extracellular space] + Sulfate [extracellular space] => H+ [cytosol] + Sulfate [cytosol]
   Genes: WP_014232500.1 or WP_020333466.1

111. Spermidine transport via ABC system, EC 3.6.3.31
   ATP [cytosol] + H2O [cytosol] + Spermidine [extracellular space] => ADP [cytosol] + H+ [cytosol] + Phosphate [cytosol] + Spermidine [cytosol]
   Genes: WP_020334372.1 or WP_020334419.1 or (WP_020334372.1 and WP_020334421.1 and WP_020334423.1) or (WP_014231825.1 and WP_014231828.1 and WP_020333276.1 and WP_024372678.1)

112. Sulfur diffusion
   Sulfur [extracellular space] <=> Sulfur [cytosol]
   Genes: none (spontaneous)

113. Succinate efflux via proton symport
   H+ [cytosol] + Succinate [cytosol] => H+ [extracellular space] + Succinate [extracellular space]
   Genes: WP_020334755.1

114. Sucrose transport via PEP:Pyr PTS
   Phosphoenolpyruvate [cytosol] + Sucrose [extracellular space] => Pyruvate [cytosol] + Sucrose 6-phosphate [cytosol]
   Genes: WP_014235004.1 or (WP_014233083.1 and WP_020335921.1) or (WP_005382043.1 and WP_014231102.1 and WP_020333346.1) or (WP_014233083.1 and WP_020335853.1 and WP_020335921.1)

115. Sulfate transport via ABC system, EC 3.6.3.25
   ATP [cytosol] + H2O [cytosol] + Sulfate [extracellular space] => ADP [cytosol] + H+ [cytosol] + Phosphate [cytosol] + Sulfate [cytosol]
   Genes: WP_020332979.1 or WP_020333822.1 or WP_020334373.1 or WP_020334419.1 or WP_020335126.1 or WP_020335660.1 or (WP_020332979.1 and WP_024372734.1) or (WP_020333822.1 and WP_020335660.1) or (WP_020334373.1 and WP_020335660.1)

116. Taurine transport via ABC system, EC 3.6.3.36
   ATP [cytosol] + H2O [cytosol] + Taurine [extracellular space] => ADP [cytosol] + H+ [cytosol] + Phosphate [cytosol] + Taurine [cytosol]
   Genes: (WP_020335112.1 and WP_020335113.1) or (WP_014235081.1 and WP_020335006.1 and WP_029791294.1)

117. Thiamine transport via ABC system
   ATP [cytosol] + H2O [cytosol] + Thiamin [extracellular space] => ADP [cytosol] + H+ [cytosol] + Phosphate [cytosol] + Thiamin [cytosol]
   Genes: WP_020335828.1 and WP_020335829.1 and WP_020335830.1

118. Thymidine transport in via proton symport
   H+ [extracellular space] + Thymidine [extracellular space] => H+ [cytosol] + Thymidine [cytosol]
   Genes: WP_014232868.1

119. L threonine reversible transport via proton symport
   H+ [extracellular space] + L-Threonine [extracellular space] <=> H+ [cytosol] + L-Threonine [cytosol]
   Genes: WP_020335835.1

120. Trehalose  transport via ABC system
   ATP [cytosol] + H2O [cytosol] + Trehalose [extracellular space] => ADP [cytosol] + H+ [cytosol] + Phosphate [cytosol] + Trehalose [cytosol]
   Genes: WP_020335818.1

121. Trehalose transport via PEP:Pyr PTS, EC 2.7.1.69
   Phosphoenolpyruvate [cytosol] + Trehalose [extracellular space] => Pyruvate [cytosol] + Alpha,alpha'-Trehalose 6-phosphate [cytosol]
   Genes: (WP_014233083.1 and WP_020335921.1) or (WP_005382043.1 and WP_014231038.1 and WP_014231102.1 and WP_020333346.1)

122. L tryptophan reversible transport via proton symport
   H+ [extracellular space] + L-Tryptophan [extracellular space] <=> H+ [cytosol] + L-Tryptophan [cytosol]
   Genes: WP_020333498.1

123. Thiosulfate transport via ABC system, EC 3.6.3.25
   ATP [cytosol] + H2O [cytosol] + Thiosulfate [extracellular space] => ADP [cytosol] + H+ [cytosol] + Phosphate [cytosol] + Thiosulfate [cytosol]
   Genes: WP_020332979.1 or WP_020333822.1 or WP_020334373.1 or WP_020334419.1 or WP_020335126.1 or WP_020335660.1 or (WP_020333822.1 and WP_020335660.1) or (WP_020334373.1 and WP_020335660.1)

124. Tetradecanoate transport via proton symport
   H+ [extracellular space] + Tetradecanoate (n-C14:0) [extracellular space] => H+ [cytosol] + Tetradecanoate (n-C14:0) [cytosol]
   Genes: WP_020334905.1

125. L tyrosine reversible transport via proton symport
   H+ [extracellular space] + L-Tyrosine [extracellular space] <=> H+ [cytosol] + L-Tyrosine [cytosol]
   Genes: WP_014231754.1

126. Uracil transport in via proton symport
   H+ [extracellular space] + Uracil [extracellular space] => H+ [cytosol] + Uracil [cytosol]
   Genes: WP_014232730.1

127. L-valine transport via ABC system
   ATP [cytosol] + H2O [cytosol] + L-Valine [extracellular space] => ADP [cytosol] + H+ [cytosol] + Phosphate [cytosol] + L-Valine [cytosol]
   Genes: (WP_014233946.1 and WP_020334353.1 and WP_020334354.1) or (WP_014233946.1 and WP_014233948.1 and WP_020333223.1 and WP_020333761.1)

128. L valine reversible transport via proton symport
   H+ [extracellular space] + L-Valine [extracellular space] <=> H+ [cytosol] + L-Valine [cytosol]
   Genes: WP_014230844.1 or WP_020335308.1

129. Xanthine transport in via proton symport
   H+ [extracellular space] + Xanthine [extracellular space] => H+ [cytosol] + Xanthine [cytosol]
   Genes: WP_014230556.1

130. Xylotriose ABC transport
   ATP [cytosol] + H2O [cytosol] + Xylotriose [extracellular space] => ADP [cytosol] + H+ [cytosol] + Phosphate [cytosol] + Xylotriose [cytosol]

131. D-xylose transport via ABC system
   ATP [cytosol] + H2O [cytosol] + D-Xylose [extracellular space] => ADP [cytosol] + H+ [cytosol] + Phosphate [cytosol] + D-Xylose [cytosol]
   Genes: WP_020333160.1 or WP_020335818.1 or (WP_014232913.1 and WP_014235060.1 and WP_020334569.1 and WP_020334988.1 and WP_020335711.1)

132. Oligo-xylan ABC transport
   ATP [cytosol] + H2O [cytosol] + Xylan (4 backbone units, 1 glcur side chain) [extracellular space] => ADP [cytosol] + H+ [cytosol] + Phosphate [cytosol] + Xylan (4 backbone units, 1 glcur side chain) [cytosol]
   Genes: WP_014232913.1 and WP_014235060.1 and WP_020334569.1 and WP_020334988.1 and WP_020335711.1

133. Xylobiose ABC transport
   ATP [cytosol] + H2O [cytosol] + Xylobiose [extracellular space] => ADP [cytosol] + H+ [cytosol] + Phosphate [cytosol] + Xylobiose [cytosol]

134. D-xylose transport in via proton symport
   H+ [extracellular space] + D-Xylose [extracellular space] => H+ [cytosol] + D-Xylose [cytosol]
   Genes: WP_020336445.1

135. Acetoin transport via ABC system
   ATP [cytosol] + H2O [cytosol] + R Acetoin [extracellular space] => ADP [cytosol] + H+ [cytosol] + Phosphate [cytosol] + R Acetoin [cytosol]
   Genes: WP_020334894.1 and WP_020335052.1 and WP_020335060.1

136. Acetoin efflux  via ABC system
   ATP [cytosol] + H2O [cytosol] + R Acetoin [cytosol] => ADP [cytosol] + H+ [cytosol] + Phosphate [cytosol] + R Acetoin [extracellular space]
   Genes: WP_020334894.1 and WP_020335052.1 and WP_020335060.1

137. Formate transport in via proton symport
   Formate [extracellular space] + H+ [extracellular space] => Formate [cytosol] + H+ [cytosol]
   Genes: WP_014231503.1 or WP_020334836.1

138. Formate transport via diffusion
   Formate [cytosol] => Formate [extracellular space]
   Genes: WP_014231503.1

139. D-ribose transport via ABC system, EC 3.6.3.17
   ATP [cytosol] + H2O [cytosol] + D-Ribose [extracellular space] => ADP [cytosol] + H+ [cytosol] + Phosphate [cytosol] + D-Ribose [cytosol]
   Genes: WP_020333160.1 or WP_020335818.1 or (WP_020333160.1 and WP_020333162.1 and WP_020333163.1) or (WP_020334732.1 and WP_020334733.1 and WP_020334734.1 and WP_020334735.1)

140. D ribose transport out via ABC system
   ATP [cytosol] + H2O [cytosol] + D-Ribose [cytosol] => ADP [cytosol] + H+ [cytosol] + Phosphate [cytosol] + D-Ribose [extracellular space]
   Genes: WP_020333160.1 and WP_020333162.1 and WP_020333163.1

141. Zinc transport out via antiport
   Zinc [cytosol] + H+ [extracellular space] + Potassium [extracellular space] => H+ [cytosol] + Potassium [cytosol] + Zinc [extracellular space]
   Genes: WP_024373004.1

142. Zinc transport via ABC system, EC 3.6.3.5
   ATP [cytosol] + H2O [cytosol] + Zinc [extracellular space] => ADP [cytosol] + H+ [cytosol] + Phosphate [cytosol] + Zinc [cytosol]
   Genes: WP_020335262.1

Subsystem: Transport